Osmoregulated periplasmic glucan (OPG) biosynthesis in Lonsdalea quercina

Class: Glycan metabolism. Proteins placed by automatic annotation (unreviewed entries).

Other members. Genes: mdoH (SAMN02982996_01069, A0A1H3YPW8), mdoG (SAMN02982996_01070, A0A1H3YQE7)
